MapMan bin: Coenzyme metabolism > chlorophyll metabolism > chlorophyll biosynthesis > magnesium-chelatase complex
Species: Oryza sativa ssp. japonica
Database: MapMan bin assignment (PLAZA 5.0)
Identifier: 7.13.1.1
Parent bin: Coenzyme metabolism > chlorophyll metabolism > chlorophyll biosynthesis
Child terms with annotated genes: Coenzyme metabolism > chlorophyll metabolism > chlorophyll biosynthesis > magnesium-chelatase complex > component CHLD (1); Coenzyme metabolism > chlorophyll metabolism > chlorophyll biosynthesis > magnesium-chelatase complex > component CHLH (1); Coenzyme metabolism > chlorophyll metabolism > chlorophyll biosynthesis > magnesium-chelatase complex > component CHLI (1); Coenzyme metabolism > chlorophyll metabolism > chlorophyll biosynthesis > magnesium-chelatase complex > accessory component GUN4 (1)

Coenzyme metabolism > chlorophyll metabolism > chlorophyll biosynthesis > magnesium-chelatase complex > component CHLD (1):
- LOC4334537 (magnesium-chelatase subunit ChlD, chloroplastic-like)

Coenzyme metabolism > chlorophyll metabolism > chlorophyll biosynthesis > magnesium-chelatase complex > component CHLH (1):
- LOC4344148 (magnesium-chelatase subunit ChlH, chloroplastic)

Coenzyme metabolism > chlorophyll metabolism > chlorophyll biosynthesis > magnesium-chelatase complex > component CHLI (1):
LOC4333259

Coenzyme metabolism > chlorophyll metabolism > chlorophyll biosynthesis > magnesium-chelatase complex > accessory component GUN4 (1):
- LOC4350255 (tetrapyrrole-binding protein, chloroplastic)
